Organism: Sus scrofa

Receptors in cell-cell communication lists:
1. TLR4 (Toll-like receptor 4): listed by ConnectomeDB2025; inferred from the human pair; PMID 19754671

Ligand: RETN